# Escherichia coli RHB05-C24

Carbohydrate-active enzymes of this genome, by CAZy family (locus or protein name [GenBank protein]).
Taxonomy ID: 562
Lineage: cellular organisms; Bacteria; Pseudomonadati; Pseudomonadota; Gammaproteobacteria; Enterobacterales; Enterobacteriaceae; Escherichia
Glycoside Hydrolases (GH) in 9 proteins; GlycosylTransferases (GT) in 2 proteins

GH2 (2): HVV89_15510 (LacZ) [QLM53678.1]; HVV89_03210 (EbgA) [QLM51436.1]
GH24 (1): HVV89_11510 (RrrD) [QLM52941.1]
GH31 (1): HVV89_00295 (YicI) [QLM50889.1]
GH38 (1): HVV89_13705 (MngB) [QLM53354.1]
GH63 (1): HVV89_03190 (YgjK) [QLM51432.1]
GH127 (1): HVV89_00685 [QLM50963.1]
GH186 (1): HVV89_09830 (OpgD) [QLM52636.1]
GHnc (1): HVV89_11865 (YceG) [QLM53012.1]
GT119 (1): HVV89_14175 (MrdB) [QLM53433.1]
GT121 (1): HVV89_00460 [QLM50922.1]